A KEGG organism pathway
Organism: Vanderwaltozyma polyspora (Eukaryotes > Fungi > Ascomycetes > Saccharomycetes)
Projected from a reference pathway through KEGG orthologs, so not all of it need apply to this organism.

## Genes
  Kpol_1020p35: hypothetical protein [K10858]
  Kpol_1043p22: hypothetical protein [K08734]
  Kpol_1075p4: hypothetical protein [K08737]
  Kpol_1053p38: hypothetical protein [K08735]
  Kpol_183p2: hypothetical protein [K08736]
  Kpol_1013p12: hypothetical protein [K08739]
  Kpol_1059p29: hypothetical protein [K10754]
  Kpol_1018p177: hypothetical protein [K10755]
  Kpol_1066p38: hypothetical protein [K10756]
  Kpol_264p5: hypothetical protein [K10756]
  Kpol_264p9: hypothetical protein [K04802]
  Kpol_526p31: hypothetical protein [K10746; EC 3.1.-.-]
  Kpol_1025p37: hypothetical protein [K07466]
  Kpol_167p3: hypothetical protein [K10739]
  Kpol_1004p20: hypothetical protein [K02327; EC 2.7.7.7]
  Kpol_538p28: hypothetical protein [K02328]
  Kpol_1067p34: hypothetical protein [K03504]
  Kpol_2001p71: hypothetical protein [K10747; EC 6.5.1.1, 6.5.1.6, 6.5.1.7]

This pathway is Mismatch repair - Vanderwaltozyma polyspora.
KEGG pathway vpo03430
Class: Genetic Information Processing > Replication and repair
